A KEGG organism pathway
Organism: Nitrospira sp. KM1 (Prokaryotes > Bacteria > Nitrospirota > Nitrospira)
The steps and any description are KEGG's general ones. This genome's genes are matched to them by orthology.
Only part of this genome's gene assignments is listed here.

[Reactions]
  2,5-Dichloro-carboxymethylenebut-2-en-4-olide => 2,5-Dichloro-4-oxohex-2-enedioate. 2,5-Dichloro-carboxymethylenebut-2-en-4-olide + H2O <=> 2,5-Dichloro-4-oxohex-2-enedioate (R06835, EC 3.1.1.45). Catalysed by carboxymethylenebutenolidase: W02_21720.
  cis-2-Chloro-4-carboxymethylenebut-2-en-1,4-olide => 2-Chloromaleylacetate. cis-2-Chloro-4-carboxymethylenebut-2-en-1,4-olide + H2O <=> 2-Chloromaleylacetate (R05511, EC 3.1.1.45). Catalysed by carboxymethylenebutenolidase: W02_21720.
  trans-4-Carboxymethylenebut-2-en-4-olide => 2-Maleylacetate. trans-4-Carboxymethylenebut-2-en-4-olide + H2O <=> 2-Maleylacetate (R06838, EC 3.1.1.45). Catalysed by carboxymethylenebutenolidase: W02_21720.
  cis-4-Carboxymethylenebut-2-en-4-olide => 2-Maleylacetate. cis-4-Carboxymethylenebut-2-en-4-olide + H2O <=> 2-Maleylacetate (R03893, EC 3.1.1.45). Catalysed by carboxymethylenebutenolidase: W02_21720.
  Protoanemonin => cis-Acetylacrylate. Protoanemonin + H2O <=> cis-Acetylacrylate (R05510, EC 3.1.1.45). Catalysed by carboxymethylenebutenolidase: W02_21720.
  4-Chlorocatechol => 5-Chloro-2-hydroxymuconic semialdehyde. 4-Chlorocatechol + Oxygen <=> 5-Chloro-2-hydroxymuconic semialdehyde (R05406, EC 1.13.11.2). Catalysed by catechol 2,3-dioxygenase: W02_24010.
  2,3,5-Trichlorodienelactone => 2,3,5-Trichloromaleylacetate. 2,3,5-Trichlorodienelactone + H2O <=> 2,3,5-Trichloromaleylacetate (R09136, EC 3.1.1.45). Catalysed by carboxymethylenebutenolidase: W02_21720.

Name of this pathway: Chlorocyclohexane and chlorobenzene degradation - Nitrospira sp. KM1
KEGG pathway nif00361
Class: Metabolism > Xenobiotics biodegradation and metabolism
